MapMan bin: RNA processing > RNA homeostasis > Exosome complex > associated co-factor activities > RNA degradation surveillance factor (SOP1)
Species: Marchantia polymorpha
Database: MapMan bin assignment (MapMan store resource 538)
Identifier: 16.4.2.2.4
Parent bin: RNA processing > RNA homeostasis > Exosome complex > associated co-factor activities

Genes assigned to this bin (1):
- mapoly0097s0070
